Organism: Pseudoclavibacter terrae. Proteins placed by automatic annotation (unreviewed entries).

Sub-pathway: (S)-lactate from pyruvate
Step 1 of 1: L-lactate dehydrogenase (EC 1.1.1.27). Genes: ldh (F8O03_11650, A0A7J5B1P4)
  (S)-lactate + NAD(+) = pyruvate + NADH + H(+) [RHEA:23444]

Pathway: pyruvate fermentation to lactate (fermentation) in Pseudoclavibacter terrae.
